Molybdopterin biosynthesis in Streptococcus thermophilus JIM 8232

Genome GCF_000253395.1 (Bacilli); 1 of 12 orthologous groups present.

- ThiF, Molybdopterin biosynthesis adenylyltransferase (COG0476; EC 2.7.7.80): STH8232_RS03170 (WP_014621321.1, 377 aa), STH8232_RS06680 (WP_041829065.1, 777 aa), STH8232_RS09655 (WP_011227610.1, 351 aa)
  [molybdopterin-synthase sulfur-carrier protein]-C-terminal Gly-Gly + ATP + H(+) = [molybdopterin-synthase sulfur-carrier protein]-C-terminal Gly-Gly-AMP + diphosphate
Not found in this genome: ModA (COG0725), ModB (COG4149), ModC (COG4148), MoaA (COG2896), MoaC (COG0315), MoaE (COG0314), MoaD (COG1977), MobA (COG0746), MobB (COG1763), MoeA (COG0303), MoaB (COG0521)
